Lanosterol biosynthesis in Sporisorium graminicola

Class: Terpene metabolism. Proteins placed by automatic annotation (unreviewed entries).

Sub-pathway: lanosterol from farnesyl diphosphate
Step 1 of 3: squalene synthase (EC 2.5.1.21). Genes: EX895_002326 (A0A4U7KVI5)
  2 (2E,6E)-farnesyl diphosphate + NADPH + H(+) = squalene + 2 diphosphate + NADP(+) [RHEA:32295]
  2 (2E,6E)-farnesyl diphosphate + NADH + H(+) = squalene + 2 diphosphate + NAD(+) [RHEA:32299]
Step 2 of 3: squalene monooxygenase (EC 1.14.14.17). Genes: EX895_004854 (A0A4V6ETB7)
  squalene + reduced [NADPH--hemoprotein reductase] + O2 = (S)-2,3-epoxysqualene + oxidized [NADPH--hemoprotein reductase] + H2O + H(+) [RHEA:25282]
